Pathway: Retinol metabolism - Dendrobates tinctorius (dyeing poison frog)
KEGG pathway dtc00830
Organism: Dendrobates tinctorius (dyeing poison frog) (Eukaryotes > Animals > Amphibians > Anura)
Projected from a reference pathway through KEGG orthologs, so not all of it need apply to this organism.
Class: Metabolism > Metabolism of cofactors and vitamins

## Reactions
* beta-Carotene => Retinal. beta-Carotene + Oxygen <=> 2 Retinal (R00032, EC 1.13.11.63). Catalysed by beta-carotene 15,15'-dioxygenase: BCO1 (141096025).
* Retinal => Retinoate. Retinal + NAD+ + H2O <=> Retinoate + NADH + H+ (R02123, EC 1.2.1.36). Catalysed by retinal dehydrogenase: ALDH1A1 (141048290), ALDH1A3 (141084243), ALDH1A2 (141098947).
* Retinoate => all-trans-Retinoyl-beta-glucuronide. Retinoate + UDP-glucuronate <=> all-trans-Retinoyl-beta-glucuronide + UDP (R02902, EC 2.4.1.17). Catalysed by glucuronosyltransferase: 141046704, 141091822, 141091824.
* Retinoate => all-trans-18-Hydroxyretinoic acid. Retinoate + [Reduced NADPH---hemoprotein reductase] + Oxygen <=> all-trans-18-Hydroxyretinoic acid + [Oxidized NADPH---hemoprotein reductase] + H2O (R08390, EC 1.14.14.1, 1.14.14.-). Catalysed by cytochrome P450 family 2 subfamily A: 141051696; cytochrome P450 family 26 subfamily A: CYP26A1 (141059722); cytochrome P450 family 26 subfamily B: CYP26B1 (141058869); cytochrome P450 family 26 subfamily C: CYP26C1 (141059723); cytochrome P450 family 2 subfamily C8: 141052000.
* Retinoate => all-trans-5,6-Epoxyretinoic acid. Retinoate + NADPH + H+ + Oxygen <=> all-trans-5,6-Epoxyretinoic acid + NADP+ + H2O (R08391, EC 1.14.14.1). Catalysed by cytochrome P450 family 2 subfamily A: 141051696.
* Retinoate => all-trans-4-Hydroxyretinoic acid. Retinoate + [Reduced NADPH---hemoprotein reductase] + Oxygen <=> all-trans-4-Hydroxyretinoic acid + [Oxidized NADPH---hemoprotein reductase] + H2O (R08392, EC 1.14.14.1, 1.14.14.-). Catalysed by cytochrome P450 family 2 subfamily A: 141051696; cytochrome P450 family 26 subfamily A: CYP26A1; cytochrome P450 family 26 subfamily B: CYP26B1; cytochrome P450 family 26 subfamily C: CYP26C1; cytochrome P450 family 2 subfamily C8: 141052000.
* Retinal => Retinoate. Retinal + Oxygen + H2O <=> Retinoate + Hydrogen peroxide (R02125, EC 1.2.3.1). Catalysed by aldehyde oxidase: 141054217.
* 11-cis-Retinal <=> 11-cis-Retinol. 11-cis-Retinol + NAD+ <=> 11-cis-Retinal + NADH + H+ (R03048, EC 1.1.1.315, 1.1.1.-). Catalysed by 11-cis-retinol dehydrogenase / 3alpha-hydroxysteroid dehydrogenase: RDH5 (141076148); retinol dehydrogenase 10: RDH10 (141096926).
* 11-cis-Retinol => 11-cis-Retinyl palmitate. Palmitoyl-CoA + 11-cis-Retinol <=> CoA + 11-cis-Retinyl palmitate (R08381, EC 2.3.1.76). Catalysed by diacylglycerol O-acyltransferase 1: DGAT1 (141078234).
* 11-cis-Retinol => 11-cis-Retinyl palmitate. Palmitoylphosphatidylcholine + 11-cis-Retinol <=> 11-cis-Retinyl palmitate + 2-Acyl-sn-glycero-3-phosphocholine (R08389, EC 2.3.1.135). Catalysed by phosphatidylcholine-retinol O-acyltransferase: LRAT (141090677), 141090740.
* 11-cis-Retinal <=> 11-cis-Retinol. 11-cis-Retinol + NADP+ <=> 11-cis-Retinal + NADPH + H+ (R08380, EC 1.1.1.-). Catalysed by retinol dehydrogenase 10: RDH10.
* 9-cis-Retinol <=> 9-cis-Retinal. 9-cis-Retinol + NAD+ <=> 9-cis-Retinal + NADH + H+ (R08382, EC 1.1.1.315). Catalysed by 11-cis-retinol dehydrogenase / 3alpha-hydroxysteroid dehydrogenase: RDH5.
* 9-cis-Retinal => 9-cis-Retinoic acid. 9-cis-Retinal + Oxygen + H2O <=> 9-cis-Retinoic acid + Hydrogen peroxide (R08384, EC 1.2.3.1). Catalysed by aldehyde oxidase: 141054217.
* 9-cis-Retinal => 9-cis-Retinoic acid. 9-cis-Retinal + NAD+ + H2O <=> 9-cis-Retinoic acid + NADH + H+ (R08385, EC 1.2.1.36). Catalysed by retinal dehydrogenase: ALDH1A1, ALDH1A3, ALDH1A2.
* 9-cis-Retinol <=> 9-cis-Retinal. 9-cis-Retinol + NADP+ <=> 9-cis-Retinal + NADPH + H+ (R08383, EC 1.1.1.-). Catalysed by dehydrogenase/reductase SDR family member 4: 141089114.
* Retinol <=> Retinal. Retinol + NAD+ <=> Retinal + NADH + H+ (R02124, EC 1.1.1.1, 1.1.1.105). Catalysed by S-(hydroxymethyl)glutathione dehydrogenase / alcohol dehydrogenase: 141100931; retinol dehydrogenase 16: 141091347; 17beta-estradiol 17-dehydrogenase / all-trans-retinol dehydrogenase (NAD+) / 3alpha(17beta)-hydroxysteroid dehydrogenase (NAD+): 141091335; alcohol dehydrogenase 1/7: 141100816, 141100823, 141100851; all-trans-retinol dehydrogenase (NAD+): SDR16C5 (141097000); dehydrogenase/reductase SDR family member 7C: DHRS7C (141094049).
* Retinol => Retinyl ester. Acyl-CoA + Retinol <=> CoA + Retinyl ester (R02366, EC 2.3.1.76). Catalysed by diacylglycerol O-acyltransferase 1: DGAT1.
* Retinyl ester => Retinol. Retinyl palmitate + H2O <=> Retinol + Hexadecanoic acid (R02368, EC 3.1.1.-). Catalysed by patatin-like phospholipase domain-containing protein 4: PNPLA4 (141080621).
* Retinol <=> Retinyl palmitate. Palmitoyl-CoA + Retinol <=> CoA + Retinyl palmitate (R02367, EC 2.3.1.76). Catalysed by diacylglycerol O-acyltransferase 1: DGAT1.
* Retinol => all-trans-13,14-Dihydroretinol. all-trans-13,14-Dihydroretinol + Acceptor <=> Retinol + Reduced acceptor (R07163, EC 1.3.99.23). Catalysed by all-trans-retinol 13,14-reductase: 141086603, RETSAT (141100267).
* Retinol <=> Retinal. Retinol + NADP+ <=> Retinal + NADPH + H+ (R08379, EC 1.1.1.300, 1.1.1.-). Catalysed by short-chain dehydrogenase/reductase 3: DHRS3 (141097999); dehydrogenase/reductase SDR family member 4: 141089114; retinol dehydrogenase 8: RDH8 (141059525), 141085714; retinol dehydrogenase 10: RDH10; retinol dehydrogenase 13: RDH13 (141063485).
* Retinol => Retinyl ester. Phosphatidylcholine + Retinol <=> 2-Acyl-sn-glycero-3-phosphocholine + Retinyl ester (R08387, EC 2.3.1.135). Catalysed by phosphatidylcholine-retinol O-acyltransferase: LRAT, 141090740.
* Retinyl ester => 11-cis-Retinol. Retinyl ester + H2O <=> 11-cis-Retinol + Fatty acid (R08388, EC 3.1.1.64). Catalysed by retinoid isomerohydrolase / lutein isomerase: RPE65 (141048773).
